Organism: Brassica napus
Source: MapMan bin assignment (PLAZA 5.0)

Genes assigned to this bin (12):
A03p21120 A09p44940 C08p27000 A10p15720 C07p46590 C03p25010 C09p50530 A05p07770 C04p09420 A03p48500 A03p30900 C03p37680

MapMan bin: Phytohormone action > ethylene > biosynthesis > regulatory substrate adaptor of CUL3-BTB E3 ubiquitin ligase (ETO)
Identifier: 11.5.1.3
Parent bin: Phytohormone action > ethylene > biosynthesis
